Cysteine biosynthesis in Tardibacter chloracetimidivorans JJ-A5

Genome GCF_001890385.1 (Alphaproteobacteria); 7 of 8 orthologous groups present.

- CysN, Sulfate adenylyltransferase large subunit (COG2895; EC 2.7.7.4): BSL82_RS05285 (WP_072596345.1, 635 aa)
  sulfate + ATP + H(+) = adenosine 5'-phosphosulfate + diphosphate
- CysC, Adenylylsulfate kinase (COG0529; EC 2.7.1.25): BSL82_RS05285 (WP_072596345.1, 635 aa)
  adenosine 5'-phosphosulfate + ATP = 3'-phosphoadenylyl sulfate + ADP + H(+)
- CysH, Phosphoadenylyl sulfate (PAPS) reductase (COG0175; EC 1.8.4.8): BSL82_RS05290 (WP_072598610.1, 302 aa), BSL82_RS09080 (WP_072597007.1, 253 aa), BSL82_RS13550 (WP_042469268.1, 386 aa), BSL82_RS14670 (WP_072598815.1, 301 aa)
  [thioredoxin]-disulfide + sulfite + adenosine 3',5'-bisphosphate + 2 H(+) = [thioredoxin]-dithiol + 3'-phosphoadenylyl sulfate
- CysJ, Sulfite reductase alpha subunit (flavoprotein) (COG0369; EC 1.8.1.2): BSL82_RS04545 (WP_083579036.1, 601 aa), BSL82_RS05125 (WP_237267731.1, 570 aa)
  hydrogen sulfide + 3 NADP(+) + 3 H2O = sulfite + 3 NADPH + 4 H(+)
- CysI, Sulfite reductase beta subunit (hemoprotein) (COG0155; EC 1.8.1.2): BSL82_RS05130 (WP_072596322.1, 572 aa), BSL82_RS09090 (WP_072597009.1, 544 aa)
  hydrogen sulfide + 3 NADP(+) + 3 H2O = sulfite + 3 NADPH + 4 H(+)
- CysE, Serine acetyltransferase (COG1045; EC 2.3.1.30): BSL82_RS06530 (WP_072596559.1, 234 aa)
  L-serine + acetyl-CoA = O-acetyl-L-serine + CoA
- CysK, Cysteine synthase (COG0031; EC 2.5.1.47): BSL82_RS08260 (WP_072598682.1, 336 aa), BSL82_RS15065 (WP_072598104.1, 306 aa)
  O-acetyl-L-serine + hydrogen sulfide = L-cysteine + acetate
Not found in this genome: MET3 (COG2046)
